Entner-Doudoroff pathway in Meridianimarinicoccus roseus

Class: Carbohydrate metabolism. Proteins placed by automatic annotation (unreviewed entries).

Member: phosphogluconate dehydratase (EC 4.2.1.12). Genes: edd (DKT77_00150, A0A2V2LN68)
  6-phospho-D-gluconate = 2-dehydro-3-deoxy-6-phospho-D-gluconate + H2O [RHEA:17277]
